# Protein biosynthesis > ribosome biogenesis > rRNA biosynthesis > post-transcriptional rRNA modification > methylation > rRNA adenosine dimethylase (PFC)

Organism: Arabidopsis thaliana
Source: MapMan bin assignment (MapMan store resource 532)

Genes assigned to this bin (1):
- PFC1 (Ribosomal RNA adenine dimethylase family protein)

Identifier: 17.1.1.2.1.3
Parent bin: Protein biosynthesis > ribosome biogenesis > rRNA biosynthesis > post-transcriptional rRNA modification > methylation
